A KEGG organism pathway
Organism: Ceratitis capitata (Mediterranean fruit fly) (Eukaryotes > Animals > Insects > Diptera)
Genes are placed on KEGG's reference pathway by orthology. The organism may not use every step.
Only part of this genome's gene assignments is listed here.

[Reactions]
* L-Tyrosine => L-Tyrosyl-tRNA(Tyr). ATP + L-Tyrosine + tRNA(Tyr) <=> AMP + Diphosphate + L-Tyrosyl-tRNA(Tyr) (R02918, EC 6.1.1.1). Catalysed by tyrosyl-tRNA synthetase: TyrRS (101456162), TyrRS-m (101458353).
* L-Alanine => L-Alanyl-tRNA. ATP + L-Alanine + tRNA(Ala) <=> AMP + Diphosphate + L-Alanyl-tRNA (R03038, EC 6.1.1.7). Catalysed by alanyl-tRNA synthetase: AlaRS (101455243), AlaRS-m (101457489).
* L-Arginine => L-Arginyl-tRNA(Arg). ATP + L-Arginine + tRNA(Arg) <=> AMP + Diphosphate + L-Arginyl-tRNA(Arg) (R03646, EC 6.1.1.19). Catalysed by arginyl-tRNA synthetase: ArgRS-m (101449526), ArgRS (101449530).
* L-Asparagine => L-Asparaginyl-tRNA(Asn). ATP + L-Asparagine + tRNA(Asn) <=> AMP + Diphosphate + L-Asparaginyl-tRNA(Asn) (R03648, EC 6.1.1.22). Catalysed by asparaginyl-tRNA synthetase: AsnRS-m (101449027), AsnRS (101459754).
* L-Asparaginyl-tRNA(Asn) => L-Aspartyl-tRNA(Asn). L-Asparaginyl-tRNA(Asn) + L-Glutamate + Orthophosphate + ADP <=> L-Aspartyl-tRNA(Asn) + L-Glutamine + ATP + H2O (R04212, EC 6.3.5.6). Catalysed by aspartyl-tRNA(Asn)/glutamyl-tRNA(Gln) amidotransferase subunit A: GatA (101448975); aspartyl-tRNA(Asn)/glutamyl-tRNA(Gln) amidotransferase subunit B: GatB (101463016); aspartyl-tRNA(Asn)/glutamyl-tRNA(Gln) amidotransferase subunit C: GatC (101461313).
* L-Cysteine => L-Cysteinyl-tRNA(Cys). ATP + L-Cysteine + tRNA(Cys) <=> AMP + Diphosphate + L-Cysteinyl-tRNA(Cys) (R03650, EC 6.1.1.16). Catalysed by cysteinyl-tRNA synthetase: CysRS-m (101454443), CysRS (101454838).
* L-Glutamine => Glutaminyl-tRNA. ATP + L-Glutamine + tRNA(Gln) <=> AMP + Diphosphate + Glutaminyl-tRNA (R03652, EC 6.1.1.18). Catalysed by glutaminyl-tRNA synthetase: GlnRS (101454122).
* Glutaminyl-tRNA => L-Glutamyl-tRNA(Gln). Glutaminyl-tRNA + L-Glutamate + Orthophosphate + ADP <=> L-Glutamyl-tRNA(Gln) + L-Glutamine + ATP + H2O (R03905, EC 6.3.5.7). Catalysed by aspartyl-tRNA(Asn)/glutamyl-tRNA(Gln) amidotransferase subunit A: GatA; aspartyl-tRNA(Asn)/glutamyl-tRNA(Gln) amidotransferase subunit B: GatB; aspartyl-tRNA(Asn)/glutamyl-tRNA(Gln) amidotransferase subunit C: GatC.
* Glycine => Glycyl-tRNA(Gly). ATP + Glycine + tRNA(Gly) <=> AMP + Diphosphate + Glycyl-tRNA(Gly) (R03654, EC 6.1.1.14). Catalysed by glycyl-tRNA synthetase: GlyRS (101453714).
* L-Histidine => L-Histidyl-tRNA(His). ATP + L-Histidine + tRNA(His) <=> AMP + Diphosphate + L-Histidyl-tRNA(His) (R03655, EC 6.1.1.21). Catalysed by histidyl-tRNA synthetase: HisRS (101455762).
* L-Isoleucine => L-Isoleucyl-tRNA(Ile). ATP + L-Isoleucine + tRNA(Ile) <=> AMP + Diphosphate + L-Isoleucyl-tRNA(Ile) (R03656, EC 6.1.1.5). Catalysed by isoleucyl-tRNA synthetase: IleRS-m (101452368), IleRS (101457372).
* L-Leucine => L-Leucyl-tRNA. ATP + L-Leucine + tRNA(Leu) <=> AMP + Diphosphate + L-Leucyl-tRNA (R03657, EC 6.1.1.4). Catalysed by leucyl-tRNA synthetase: LeuRS (101448666), LeuRS-m (101451201).
* L-Lysine => L-Lysyl-tRNA. ATP + L-Lysine + tRNA(Lys) <=> AMP + Diphosphate + L-Lysyl-tRNA (R03658, EC 6.1.1.6). Catalysed by lysyl-tRNA synthetase, class II: LysRS (101451416).
* L-Methionine => L-Methionyl-tRNA. ATP + L-Methionine + tRNA(Met) <=> AMP + Diphosphate + L-Methionyl-tRNA (R03659, EC 6.1.1.10). Catalysed by methionyl-tRNA synthetase: MetRS (101448333), MetRS-m (101458226).
* L-Methionyl-tRNA + 10-Formyltetrahydrofolate <=> Tetrahydrofolate + N-Formylmethionyl-tRNA (R03940, EC 2.1.2.9). Catalysed by methionyl-tRNA formyltransferase: 101457499.
* L-Phenylalanine => L-Phenylalanyl-tRNA(Phe). ATP + L-Phenylalanine + tRNA(Phe) <=> AMP + Diphosphate + L-Phenylalanyl-tRNA(Phe) (R03660, EC 6.1.1.20). Catalysed by phenylalanyl-tRNA synthetase alpha chain: alpha-PheRS (101457195), PheRS-m (101459785); phenylalanyl-tRNA synthetase beta chain: beta-PheRS (101448433).
* L-Proline => L-Prolyl-tRNA(Pro). ATP + L-Proline + tRNA(Pro) <=> AMP + Diphosphate + L-Prolyl-tRNA(Pro) (R03661, EC 6.1.1.15). Catalysed by prolyl-tRNA synthetase: ProRS-m (101456570); bifunctional glutamyl/prolyl-tRNA synthetase: GluProRS (101461173).
* L-Serine => L-Seryl-tRNA(Ser). ATP + L-Serine + tRNA(Ser) <=> AMP + Diphosphate + L-Seryl-tRNA(Ser) (R03662, EC 6.1.1.11). Catalysed by seryl-tRNA synthetase: Slimp (101453419), SerRS (101453733), SerRS-m (101462732).
* L-Threonine => L-Threonyl-tRNA(Thr). ATP + L-Threonine + tRNA(Thr) <=> AMP + Diphosphate + L-Threonyl-tRNA(Thr) (R03663, EC 6.1.1.3). Catalysed by threonyl-tRNA synthetase: ThrRS (101452606).
* L-Tryptophan => L-Tryptophanyl-tRNA(Trp). ATP + L-Tryptophan + tRNA(Trp) <=> AMP + Diphosphate + L-Tryptophanyl-tRNA(Trp) (R03664, EC 6.1.1.2). Catalysed by tryptophanyl-tRNA synthetase: TrpRS-m (101450040), TrpRS (101461377).
* L-Valine => L-Valyl-tRNA(Val). ATP + L-Valine + tRNA(Val) <=> AMP + Diphosphate + L-Valyl-tRNA(Val) (R03665, EC 6.1.1.9). Catalysed by valyl-tRNA synthetase: ValRS (101452660), ValRS-m (101458630).
* L-Aspartate => L-Aspartyl-tRNA(Asp). tRNA(Asp) + L-Aspartate + ATP <=> L-Aspartyl-tRNA(Asp) + Diphosphate + AMP (R05577, EC 6.1.1.12). Catalysed by aspartyl-tRNA synthetase: AspRS-m (101459303); aspartyl-tRNA synthetase: AspRS (101453727).
* L-Glutamate => L-Glutamyl-tRNA(Glu). tRNA(Glu) + L-Glutamate + ATP <=> L-Glutamyl-tRNA(Glu) + Diphosphate + AMP (R05578, EC 6.1.1.17). Catalysed by glutamyl-tRNA synthetase: GluRS-m (101457134); bifunctional glutamyl/prolyl-tRNA synthetase: GluProRS.
* L-Serine => L-Seryl-tRNA(Sec). ATP + L-Serine + tRNA(Sec) <=> AMP + Diphosphate + L-Seryl-tRNA(Sec) (R08218, EC 6.1.1.11). Catalysed by seryl-tRNA synthetase: Slimp, SerRS, SerRS-m.
* L-Seryl-tRNA(Sec) => O-Phosphoseryl-tRNA(Sec). L-Seryl-tRNA(Sec) + ATP <=> O-Phosphoseryl-tRNA(Sec) + ADP (R08223, EC 2.7.1.164). Catalysed by O-phosphoseryl-tRNA(Sec) kinase: Pstk (105664496).
* O-Phosphoseryl-tRNA(Sec) => L-Selenocysteinyl-tRNA(Sec). O-Phosphoseryl-tRNA(Sec) + Selenophosphoric acid + H2O <=> L-Selenocysteinyl-tRNA(Sec) + 2 Orthophosphate (R08224, EC 2.9.1.2). Catalysed by O-phospho-L-seryl-tRNASec:L-selenocysteinyl-tRNA synthase: 101462139.

[Other genes on the map]
* KEF23_t09 (64984660): tRNA Asp [K14221]
* KEF23_t05 (64984658): tRNA Cys [K14222]
* KEF23_t02 (64984656): tRNA Gln [K14223]
* KEF23_t15 (64984664): tRNA Glu [K14224]
* KEF23_t17 (64984652): tRNA His [K14226]
* KEF23_t01 (64984670): tRNA Ile [K14227]
* KEF23_t03 (64984657): tRNA Met [K14230]
* KEF23_t16 (64984665): tRNA Phe [K14231]
* KEF23_t19 (64984666): tRNA Pro [K14232]
* KEF23_t18 (64984653): tRNA Thr [K14234]
* KEF23_t04 (64984647): tRNA Trp [K14235]
* KEF23_t06 (64984659): tRNA Tyr [K14236]

Name of this pathway: Aminoacyl-tRNA biosynthesis - Ceratitis capitata (Mediterranean fruit fly)
KEGG pathway ccat00970
Class: Genetic Information Processing > Translation
